Folate Metabolism in Fructobacillus fructosus KCTC 3544 DSM 20349
Subsystem of EMBL GEMs Fructobacillus fructosus KCTC 3544 DSM 20349, a genome-scale metabolic model of Fructobacillus fructosus KCTC 3544 DSM 20349. It holds 10 reactions and 7 genes.
The model file names no subsystems; reactions are grouped by the subsystem or pathway that their identifiers have in BiGG, VMH, KEGG or MetaCyc, so a group may be only a fragment of its pathway.

- 7,8-Dihydrofolate + NADP+ <-> NADPH + Folate in the cytosol. Dihydrofolate reductase, encoded by WP_010691746.1.
- ATP + Formate + 5,6,7,8-Tetrahydrofolate -> 10-Formyltetrahydrofolate + ADP + Phosphate in the cytosol. Formate-tetrahydrofolate ligase (EC 6.3.4.3), encoded by WP_010690733.1 or WP_010691124.1.
- H2O + 5,10-Methenyltetrahydrofolate <-> 10-Formyltetrahydrofolate + H+ in the cytosol. Methenyltetrahydrofolate cyclohydrolase (EC 3.5.4.9), encoded by WP_010690733.1 or WP_010691124.1.
- 5,10-Methylenetetrahydrofolate + NADP+ <-> 5,10-Methenyltetrahydrofolate + NADPH in the cytosol. Methylenetetrahydrofolate dehydrogenase (NADP) (EC 1.5.1.5), encoded by WP_010690733.1.
- H2O + 5,10-Methenyltetrahydrofolate -> 5-Formyltetrahydrofolate + H+ in the cytosol. Tetrahydrofolate aminomethyltransferase (EC 2.1.2.10), encoded by WP_010691711.1.
- 5-Formyltetrahydrofolate + ATP -> ADP + 5,10-Methenyltetrahydrofolate + Phosphate in the cytosol. 5 formethyltetrahydrofolate cyclo ligase (EC 6.3.3.2), encoded by WP_010691705.1.
- 5,10-Methylenetetrahydrofolate + NAD+ -> 5,10-Methenyltetrahydrofolate + NADH in the cytosol. Methylenetetrahydrofolate dehydrogenase  NAD (EC 1.5.1.15), encoded by WP_010690733.1.
- 2 H+ + 5,10-Methylenetetrahydrofolate + NADH -> 5-Methyltetrahydrofolate + NAD+ in the cytosol. 5,10-methylenetetrahydrofolate reductase (NADH) (EC 1.5.1.20), encoded by WP_082139149.1.
- H+ + 5,10-Methylenetetrahydrofolate + NADH -> 5-Methyltetrahydrofolate + NAD+ in the cytosol. 5,10-methylenetetrahydrofolate reductase (NADH) (EC 1.5.1.20), encoded by WP_082139149.1.
- 2 H+ + 5,10-Methylenetetrahydrofolate + NADPH -> 5-Methyltetrahydrofolate + NADP+ in the cytosol. 5 10 methylenetetrahydrofolatereductase  NADPH (EC 1.5.1.20), encoded by WP_010017718.1 or WP_082139149.1.

Genes: WP_010691746.1, WP_010691705.1, WP_010690733.1, WP_010691124.1, WP_082139149.1, WP_010017718.1, WP_010691711.1